L-proline degradation into L-glutamate in Paracidovorax valerianellae

Class: Amino-acid degradation. Proteins placed by automatic annotation (unreviewed entries).

Sub-pathway: L-glutamate from L-proline
Step 2 of 2: L-glutamate gamma-semialdehyde dehydrogenase (EC 1.2.1.88); proline dehydrogenase (EC 1.5.5.2). Genes: SAMN05192589_11269 (A0A1G7A5F2)
  L-glutamate 5-semialdehyde + NAD(+) + H2O = L-glutamate + NADH + 2 H(+) [RHEA:30235]
  L-proline + a quinone = (S)-1-pyrroline-5-carboxylate + a quinol + H(+) [RHEA:23784]
